Ether lipid metabolism - Mycobacterium vicinigordonae
KEGG pathway mgor00565
Organism: Mycobacterium vicinigordonae (Prokaryotes > Bacteria > Actinomycetota > Mycobacterium)
The steps and any description are KEGG's general ones. This genome's genes are matched to them by orthology.
Class: Metabolism > Lipid metabolism

Reactions
- O-1-Alk-1-enyl-2-acyl-sn-glycero-3-phosphoethanolamine => 1-Alkenyl-2-acylglycerol. O-1-Alk-1-enyl-2-acyl-sn-glycero-3-phosphoethanolamine + H2O <=> 1-Alkenyl-2-acylglycerol + Ethanolamine phosphate (R07381, EC 3.1.4.3). Catalysed by phospholipase C: H0P51_14295, H0P51_17530, H0P51_18470.
- Acylglycerone phosphate => O-Alkylglycerone phosphate. Acylglycerone phosphate + Long-chain alcohol <=> O-Alkylglycerone phosphate + Long-chain acid anion (R04311, EC 2.5.1.26). Catalysed by alkyldihydroxyacetonephosphate synthase: H0P51_07505, H0P51_17390.
